Cysteine biosynthesis in Helcobacillus massiliensis UMB10441

Genome GCF_033106145.1 (Actinomycetota); 2 of 8 orthologous groups present.

- CysE, Serine acetyltransferase (COG1045; EC 2.3.1.30): R3I40_RS06415 (WP_183374954.1, 200 aa)
  L-serine + acetyl-CoA = O-acetyl-L-serine + CoA
- CysK, Cysteine synthase (COG0031; EC 2.5.1.47): R3I40_RS06420 (WP_183374956.1, 309 aa)
  O-acetyl-L-serine + hydrogen sulfide = L-cysteine + acetate
Not found in this genome: CysN (COG2895), MET3 (COG2046), CysC (COG0529), CysH (COG0175), CysJ (COG0369), CysI (COG0155)
